Organism: Gluconacetobacter tumulicola. Proteins placed by automatic annotation (unreviewed entries).

Member: trehalose-phosphatase (EC 3.1.3.12). Genes: otsB (HLH29_05985, A0A7W4JCS9)
  alpha,alpha-trehalose 6-phosphate + H2O = alpha,alpha-trehalose + phosphate [RHEA:23420]
Other members. Genes: treZ (HLH29_14610, A0A7W4JFK4)

Pathway: trehalose biosynthesis (glycan biosynthesis) in Gluconacetobacter tumulicola.
